Siroheme biosynthesis in Vreelandella arcis

Class: Porphyrin-containing compound metabolism. Proteins placed by automatic annotation (unreviewed entries).

Other members. Genes: SAMN04487951_109131 (A0A1H0F666), SAMN04487951_11371 (A0A1H0GY39)
